Path2Models BMID000000141656: Tyrosine metabolism
Organism: Thermococcus sp. AM4
6 reactions and 6 genes.
The model assigns no subsystems; reactions are grouped by the KEGG pathway of their KEGG reaction, so a group may be only a fragment of its pathway. Arrows are two-way because the pipeline did not curate directions.

reaction | equation | compartment | EC | gene rule | PMID
MNXR159_i: 3,4-Dihydroxy-L-phenylalanine carboxy-lyase | H(+) + L-dopa zwitterion <-> CO(2) + dopamine | intracellular | 4.1.1.25, 4.1.1.28 | mfnA | -
MNXR5171_i: L-tyrosine carboxy-lyase (tyramine-forming) | H(+) + L-tyrosine zwitterion <-> CO(2) + tyramine | intracellular | 4.1.1.25, 4.1.1.28 | mfnA or MetaCyc_GJBA_1571_MONOMER | -
MNXR32524_i: L-tyrosine:2-oxoglutarate aminotransferase | 2-oxoglutarate + L-tyrosine zwitterion <-> 3-(4-hydroxyphenyl)pyruvate + L-glutamate | intracellular | 2.6.1.1, 2.6.1.5, 2.6.1.57, 2.6.1.9 | TAM4_RS06250 or hisC or TAM4_RS10815 | -
MNXR14134_i: L-Tyrosine:oxygen oxidoreductase (deaminating) | H(+) + H2O + dioxygen + L-tyrosine zwitterion <-> H(+) + NH4(+) + 3-(4-hydroxyphenyl)pyruvate + hydrogen peroxide | intracellular | 1.4.3.2 | hisC or TAM4_RS06250 or TAM4_RS10815 | -
MNXR18726_i: L-tyrosine:pyruvate aminotransferase | pyruvate + L-tyrosine zwitterion <-> 3-(4-hydroxyphenyl)pyruvate + L-alanine zwitterion | intracellular | 2.6.1.58 | hisC or TAM4_RS06250 or TAM4_RS10815 | -
MNXR2339_i: 4-fumarylacetoacetate fumarylhydrolase | H2O + 4-fumarylacetoacetate(2-) <-> H(+) + acetoacetate + fumarate(2-) | intracellular | 3.7.1.2 | MetaCyc_GJBA_1761_MONOMER | -